Regulon: Vradi02g04960 targets (part 3 of 3)
Species: Vigna radiata
Database: PlantRegMap
Method: promoter scan with the factor's binding motif, no further support

Genes with the motif in their promoter, continued:
Vradi11g10220, Vradi05g15840, Vradi09g02100, Vradi0308s00020, Vradi07g00500, Vradi06g05610, Vradi0301s00120, Vradi10g04090, Vradi11g07760, Vradi08g04730, Vradi07g17150, Vradi07g11960, Vradi05g17310, Vradi08g03530, Vradi07g30210, Vradi0154s00380, Vradi05g01060, Vradi06g04150, Vradi05g15780, Vradi07g31010, Vradi07g25050, Vradi02g02680, Vradi05g03510, Vradi07g15690, Vradi06g00880,
Vradi02g07910, Vradi08g01420, Vradi0445s00030, Vradi04g05710, Vradi07g27290, Vradi11g00940, Vradi0043s00390, Vradi01g12780, Vradi06g16200, Vradi04g07890, Vradi0382s00010, Vradi0171s00080, Vradi02g02350, Vradi02g11960, Vradi09g06400, Vradi11g02500, Vradi11g02250, Vradi07g30550, Vradi02g08520, Vradi0253s00170, Vradi0043s00220, Vradi09g08490, Vradi0301s00060, Vradi11g08860, Vradi05g19030,
Vradi08g19860, Vradi01g06020, Vradi07g28330, Vradi08g08020, Vradi05g15580, Vradi11g08580, Vradi10g03870, Vradi0208s00040, Vradi0051s00200, Vradi11g00930, Vradi03g08650, Vradi11g10080, Vradi03g04700, Vradi11g09770, Vradi09g07840, Vradi10g11750, Vradi06g06330, Vradi02g10550, Vradi0169s00040, Vradi08g12820, Vradi05g09370, Vradi06g06860, Vradi05g18820, Vradi0007s02530, Vradi11g05580,
Vradi11g02160, Vradi08g13670, Vradi06g07320, Vradi01g13960, Vradi11g10590, Vradi11g09430, Vradi05g17300, Vradi0364s00120, Vradi0007s01010, Vradi06g07260, Vradi04g04410, Vradi06g11250, Vradi07g23530, Vradi10g13450, Vradi0246s00020, Vradi11g01970, Vradi02g06690, Vradi06g01610, Vradi05g02050, Vradi07g16730, Vradi05g15240, Vradi07g27100, Vradi09g02280, Vradi07g16400, Vradi07g03840,
Vradi07g09020, Vradi03g06710, Vradi03g07100, Vradi0215s00420, Vradi01g13930, Vradi01g03120, Vradi02g02320, Vradi08g02060, Vradi0167s00260, Vradi0122s00360, Vradi08g17690, Vradi0293s00050, Vradi01g05520, Vradi01g05480, Vradi06g00760, Vradi07g26060, Vradi10g05610, Vradi08g19750, Vradi09g09170, Vradi08g01730, Vradi02g12580, Vradi08g13320, Vradi09g07340, Vradi06g16500, Vradi05g04520,
Vradi05g10340, Vradi05g15480, Vradi08g07300, Vradi08g06230, Vradi10g07960, Vradi05g15610, Vradi07g19890, Vradi0007s01910, Vradi10g09690, Vradi0195s00070, Vradi08g00680, Vradi10g00760, Vradi03g02910, Vradi10g08360, Vradi02g01210, Vradi05g13110, Vradi02g03520, Vradi04g05630, Vradi03g08080, Vradi02g00270, Vradi07g04020, Vradi04g06910, Vradi05g08700, Vradi05g04570, Vradi07g11880,
Vradi11g03290, Vradi08g15460, Vradi06g10680, Vradi0391s00050, Vradi0328s00040, Vradi11g08470, Vradi07g17830, Vradi01g14230, Vradi08g23180, Vradi07g20800, Vradi0273s00050, Vradi05g02900, Vradi07g14770, Vradi08g04030, Vradi07g18110, Vradi02g01490, Vradi0315s00090, Vradi08g16320, Vradi0246s00460, Vradi0259s00150, Vradi03g01660, Vradi05g00050, Vradi05g15850, Vradi03g01430, Vradi08g02940,
Vradi06g14290, Vradi11g01540, Vradi10g13100, Vradi05g04710, Vradi08g09210, Vradi0086s00670, Vradi01g02140, Vradi07g04970, Vradi08g06110, Vradi06g06990, Vradi02g13540, Vradi02g02230, Vradi06g08310, Vradi04g02630, Vradi11g13320, Vradi07g20870, Vradi10g01390, Vradi07g24880, Vradi03g03920, Vradi09g00210, Vradi0275s00120, Vradi07g30420, Vradi10g01560, Vradi04g10600, Vradi05g08570,
Vradi0283s00150, Vradi02g10050, Vradi05g09880, Vradi10g07660, Vradi09g01810, Vradi08g01210, Vradi0239s00020, Vradi08g10510, Vradi0253s00290, Vradi07g02150, Vradi01g11920, Vradi09g00950, Vradi0372s00040, Vradi07g00810, Vradi08g02270, Vradi0161s00110, Vradi0133s00170, Vradi05g07730, Vradi07g13830, Vradi04g11580, Vradi05g10490, Vradi07g25780, Vradi04g01750, Vradi07g21910, Vradi03g07970,
Vradi03g03510, Vradi06g00690, Vradi10g01550, Vradi11g02340, Vradi07g18090, Vradi05g23340, Vradi08g20630, Vradi10g12830, Vradi10g02330, Vradi0108s00050, Vradi03g09330, Vradi07g14630, Vradi05g16870, Vradi07g19820, Vradi09g08040, Vradi02g04490, Vradi01g07750, Vradi08g00170, Vradi08g08080, Vradi07g12220, Vradi07g03810, Vradi08g07630, Vradi0161s00540, Vradi10g03150, Vradi03g02650,
Vradi06g10120, Vradi11g01430, Vradi0250s00060, Vradi10g00360, Vradi10g02160, Vradi0215s00240, Vradi0227s00030, Vradi07g08160, Vradi09g08080, Vradi03g00210, Vradi08g22630, Vradi07g13030, Vradi08g09180, Vradi10g06430, Vradi03g07600, Vradi07g28600, Vradi05g21710, Vradi05g14480, Vradi07g06320, Vradi01g13380, Vradi05g06220, Vradi05g10110, Vradi01g04500, Vradi10g12440, Vradi05g03460,
Vradi04g00690, Vradi02g13730, Vradi01g07550, Vradi01g05140, Vradi04g08670, Vradi0201s00200, Vradi03g04260, Vradi02g12760, Vradi02g00510, Vradi07g29540, Vradi08g12360, Vradi0158s00250, Vradi05g08910, Vradi05g17980, Vradi01g00520, Vradi10g13460, Vradi07g07020, Vradi07g28270, Vradi09g00730, Vradi05g03760, Vradi08g12170, Vradi0154s00470, Vradi10g02810, Vradi06g10270, Vradi06g04250,
Vradi09g00220, Vradi02g13950, Vradi08g23080, Vradi0292s00040, Vradi04g02560, Vradi02g05390, Vradi10g04070, Vradi0122s00350, Vradi04g09180, Vradi06g15100, Vradi02g14310, Vradi0149s00130, Vradi05g08540, Vradi01g08690, Vradi11g07890, Vradi07g08770, Vradi10g07070, Vradi02g13400, Vradi02g08440, Vradi0070s00300, Vradi07g08250, Vradi01g08950, Vradi11g06570, Vradi07g23000, Vradi01g01160,
Vradi06g07400, Vradi02g00810, Vradi04g03340, Vradi09g01720, Vradi05g05390, Vradi0170s00040, Vradi05g00550, Vradi08g23110, Vradi07g16750, Vradi10g09120, Vradi06g06900, Vradi0171s00120, Vradi09g06660, Vradi02g12200, Vradi08g12640, Vradi07g24180, Vradi06g02220, Vradi10g01870, Vradi02g10030, Vradi07g05400, Vradi05g15680, Vradi02g04200, Vradi07g26330, Vradi03g03200, Vradi06g04800,
Vradi01g03500, Vradi0349s00030, Vradi08g20890, Vradi02g09880, Vradi05g17200, Vradi10g03860, Vradi04g03600, Vradi04g09680, Vradi11g04480, Vradi07g25400, Vradi02g03470, Vradi05g10800, Vradi08g14930, Vradi06g01990, Vradi07g18480, Vradi05g03520, Vradi10g00660, Vradi02g13660, Vradi03g10110, Vradi08g06630, Vradi11g12140, Vradi06g12020, Vradi01g00890, Vradi06g04720, Vradi02g09360,
Vradi11g09350, Vradi02g09720, Vradi07g26350, Vradi07g17100, Vradi05g10890, Vradi08g05780, Vradi0007s00820, Vradi08g22090, Vradi01g05340, Vradi10g11030, Vradi07g14710, Vradi10g08680, Vradi0190s00060, Vradi0421s00080, Vradi01g00410, Vradi07g10370, Vradi09g04840, Vradi04g03130, Vradi08g21190, Vradi08g10870, Vradi07g07950, Vradi07g19710, Vradi01g13280, Vradi08g18370, Vradi10g10120,
Vradi0215s00150, Vradi09g00740, Vradi10g04710, Vradi09g07360, Vradi06g07510, Vradi01g14360, Vradi07g04560, Vradi08g03950, Vradi05g12200, Vradi0294s00050, Vradi05g14690, Vradi01g07410, Vradi06g02790, Vradi10g10090, Vradi04g10410, Vradi0209s00140, Vradi07g11780, Vradi05g07520, Vradi08g13460, Vradi06g12890, Vradi10g00510, Vradi06g07560, Vradi04g10390, Vradi01g00330, Vradi04g09870,
Vradi0108s00200, Vradi07g02090, Vradi01g10340, Vradi05g01070, Vradi06g14550, Vradi07g03460, Vradi0153s00150, Vradi05g21910, Vradi08g07090, Vradi10g06920, Vradi05g09340, Vradi0485s00010, Vradi08g03310, Vradi03g08510, Vradi08g11010, Vradi09g04330, Vradi02g13330, Vradi07g26530, Vradi01g07770, Vradi07g24330, Vradi05g21740, Vradi06g07490, Vradi09g02970, Vradi0129s00190, Vradi09g08540,
Vradi08g00490, Vradi0131s00180, Vradi10g02540, Vradi07g13060, Vradi03g06900, Vradi0153s00140, Vradi02g01000, Vradi07g13240, Vradi10g05910, Vradi07g14430, Vradi01g01930, Vradi06g11370, Vradi02g07280, Vradi09g08970, Vradi08g07460, Vradi08g01800, Vradi02g06310, Vradi0410s00030, Vradi01g10710, Vradi11g13070, Vradi07g17460, Vradi07g15140, Vradi03g01180, Vradi07g10840, Vradi07g16840,
Vradi02g06220, Vradi08g16660, Vradi10g10150, Vradi07g03370, Vradi0208s00020, Vradi0043s00630, Vradi07g17270, Vradi02g01680, Vradi05g10910, Vradi08g00100, Vradi0108s00040, Vradi07g13100, Vradi05g07220, Vradi05g06270, Vradi03g00500, Vradi05g07100, Vradi08g01770, Vradi01g09870, Vradi08g01130, Vradi11g01350, Vradi07g10800, Vradi07g12210, Vradi0433s00020, Vradi02g02920, Vradi07g17300,
Vradi06g08800, Vradi0007s01980, Vradi05g03690, Vradi05g14960, Vradi0171s00280, Vradi02g02750, Vradi06g10700, Vradi02g09820, Vradi10g00890, Vradi07g15760, Vradi08g21180, Vradi0184s00330, Vradi08g05810, Vradi11g08810, Vradi0043s00820, Vradi10g03890, Vradi08g04280, Vradi0284s00080, Vradi06g06830, Vradi0180s00110, Vradi07g22350, Vradi06g14160, Vradi0043s00400, Vradi02g14300, Vradi10g08230,
Vradi07g13800, Vradi09g05070, Vradi02g08460, Vradi05g18910, Vradi07g26820, Vradi04g04200, Vradi02g13780, Vradi11g12630, Vradi06g04970, Vradi11g06580, Vradi06g11770, Vradi07g03020, Vradi04g10440, Vradi11g05660, Vradi07g12570, Vradi09g01560, Vradi0158s00260, Vradi0147s00030, Vradi09g02950, Vradi05g20470, Vradi07g02320, Vradi06g01450, Vradi0320s00060, Vradi04g04160, Vradi08g00580,
Vradi10g02140, Vradi03g08060, Vradi07g27610, Vradi05g04090, Vradi08g23260, Vradi07g26700, Vradi05g11830, Vradi04g01850, Vradi07g05710, Vradi07g07560, Vradi05g18390, Vradi05g02830, Vradi07g12960, Vradi10g09470, Vradi05g02790, Vradi07g04770, Vradi04g05350, Vradi07g20990, Vradi02g07550, Vradi05g00410, Vradi06g11700, Vradi05g12780, Vradi11g00070, Vradi0230s00050, Vradi07g03200,
Vradi07g08070, Vradi02g12790, Vradi06g08810, Vradi06g07500, Vradi06g09990, Vradi10g06750, Vradi0161s00260, Vradi09g06870, Vradi05g13830, Vradi06g00810, Vradi08g13870, Vradi06g03610, Vradi0007s00650, Vradi04g00880, Vradi0179s00300, Vradi07g30060, Vradi10g04190, Vradi02g08260, Vradi07g04230, Vradi06g05890, Vradi09g04300, Vradi07g18690, Vradi0239s00060, Vradi05g02080, Vradi07g30510,
Vradi0275s00030, Vradi08g11430, Vradi08g18270, Vradi0221s00140, Vradi05g07760, Vradi11g04520, Vradi05g07810, Vradi10g00720, Vradi05g10210, Vradi02g12850, Vradi05g03330, Vradi07g14650, Vradi0086s00060, Vradi0073s00340, Vradi05g11060, Vradi07g14180, Vradi03g08520, Vradi11g00500, Vradi08g00180, Vradi0319s00050, Vradi11g03190, Vradi10g12200, Vradi1636s00010, Vradi0007s02420, Vradi0171s00170,
Vradi0007s02330, Vradi07g10110, Vradi09g05710, Vradi01g07320, Vradi07g03940, Vradi09g03720, Vradi02g08820, Vradi03g09510, Vradi10g11020, Vradi04g09010, Vradi07g07180, Vradi06g00060, Vradi0007s00110, Vradi0171s00070, Vradi0271s00030, Vradi03g09870, Vradi09g06020, Vradi05g02540, Vradi09g02160, Vradi0171s00220, Vradi10g09320, Vradi0289s00090, Vradi02g08020, Vradi0160s00060, Vradi08g03630,
Vradi07g17980, Vradi08g16290, Vradi07g26210, Vradi11g02480, Vradi0153s00060, Vradi10g01250, Vradi0443s00030, Vradi08g17420, Vradi08g06260, Vradi07g01800, Vradi07g19110, Vradi03g08140, Vradi07g13120, Vradi05g01040, Vradi07g21230, Vradi0398s00060, Vradi01g12380, Vradi09g01360, Vradi07g18920, Vradi03g03020, Vradi08g07600, Vradi06g12860, Vradi07g01900, Vradi09g00860, Vradi03g00260,
Vradi07g14860, Vradi06g00260, Vradi05g06550, Vradi07g03400, Vradi0158s00070, Vradi10g06070, Vradi05g08550, Vradi07g22200, Vradi0221s00060, Vradi05g01690, Vradi07g03660, Vradi0282s00020, Vradi07g08420, Vradi07g24300, Vradi07g26800, Vradi01g13570, Vradi04g02020, Vradi06g00120, Vradi0100s00390, Vradi11g06550, Vradi06g10670, Vradi07g08940, Vradi03g05830, Vradi08g02160, Vradi04g09300,
Vradi06g10770, Vradi09g03780, Vradi02g09960, Vradi09g00320, Vradi07g08350, Vradi02g07440, Vradi0083s00160, Vradi08g18110, Vradi07g29440, Vradi03g04820, Vradi10g06060, Vradi07g13520, Vradi02g13100, Vradi06g14070, Vradi10g07840, Vradi07g20860, Vradi06g15830, Vradi11g00960, Vradi05g08880, Vradi02g13820, Vradi01g05150, Vradi04g10360, Vradi11g00100, Vradi08g06530, Vradi11g08720,
Vradi06g14250, Vradi07g07460, Vradi0264s00180, Vradi10g06540, Vradi08g07860, Vradi05g13610, Vradi07g27630, Vradi0206s00120, Vradi0332s00220, Vradi0131s00080, Vradi03g00870, Vradi07g03930, Vradi07g21820, Vradi0070s00050, Vradi05g10710, Vradi08g05470, Vradi08g18730, Vradi07g22160, Vradi07g13790, Vradi06g04850, Vradi05g06080, Vradi08g08000, Vradi01g01010, Vradi08g18090, Vradi07g15810,
Vradi10g00620, Vradi11g10640, Vradi01g01650, Vradi0714s00010, Vradi07g10630, Vradi0271s00060, Vradi06g11780, Vradi0300s00040, Vradi0086s00580, Vradi0007s00260, Vradi02g11850, Vradi04g05170, Vradi01g03570, Vradi03g07070, Vradi01g04020, Vradi0167s00090, Vradi04g09780, Vradi08g00270, Vradi08g05480, Vradi04g07470, Vradi03g02360, Vradi0146s00310, Vradi04g10160, Vradi0176s00090, Vradi0051s00560,
Vradi0048s00480, Vradi05g05510, Vradi07g31340, Vradi05g09950, Vradi11g11900, Vradi07g25740, Vradi05g07770, Vradi0233s00050, Vradi05g10740, Vradi08g18170, Vradi08g05010, Vradi08g13350, Vradi05g23530, Vradi07g28590, Vradi07g06600, Vradi07g08330, Vradi0149s00070, Vradi11g12060, Vradi04g10840, Vradi02g13450, Vradi11g09980, Vradi11g02190, Vradi02g12470, Vradi07g14700, Vradi04g10230,
Vradi05g16800, Vradi09g01770, Vradi08g13810, Vradi07g16610, Vradi10g10780, Vradi04g03400, Vradi05g03810, Vradi10g04970, Vradi07g27980, Vradi0161s00140, Vradi04g09470, Vradi0158s00390, Vradi07g02830, Vradi07g28630, Vradi0438s00020, Vradi0154s00410, Vradi08g10900, Vradi0048s00300, Vradi0393s00050, Vradi08g19810, Vradi08g19450, Vradi05g19220, Vradi11g09170, Vradi06g05150, Vradi10g00220,
Vradi05g13410, Vradi0283s00020, Vradi08g20560, Vradi0233s00070, Vradi11g02400, Vradi07g11740, Vradi07g14420, Vradi06g00230, Vradi05g00310, Vradi0083s00770, Vradi0007s00220, Vradi07g04080, Vradi0292s00100, Vradi08g04820, Vradi09g09410, Vradi07g28360, Vradi0149s00030, Vradi07g05150, Vradi02g05550, Vradi04g04550, Vradi03g06610, Vradi08g03560, Vradi02g04740, Vradi01g07800, Vradi08g10020,
Vradi11g08070, Vradi04g01100, Vradi02g07350, Vradi03g08450, Vradi0070s00010, Vradi0007s01370, Vradi0298s00010, Vradi09g00630, Vradi01g08290, Vradi02g08160, Vradi0083s00530, Vradi11g02910, Vradi08g03610, Vradi10g00700, Vradi05g10840, Vradi01g02100, Vradi10g01960, Vradi04g03890, Vradi08g13140, Vradi08g15270, Vradi0179s00340, Vradi08g06160, Vradi06g04530, Vradi07g18760, Vradi08g15400,
Vradi07g13320, Vradi11g13420, Vradi04g04000, Vradi04g05250, Vradi05g01320, Vradi07g09800, Vradi07g09710, Vradi08g16970, Vradi05g05870, Vradi07g13340, Vradi06g12290, Vradi07g22340, Vradi11g10060, Vradi10g07830, Vradi05g04160, Vradi09g07470, Vradi0023s00340, Vradi11g08770, Vradi02g06180, Vradi07g31390, Vradi03g10020, Vradi0073s00190, Vradi07g21870, Vradi0434s00020, Vradi01g13370,
Vradi10g09620, Vradi09g00430, Vradi02g03480, Vradi08g09870, Vradi10g01370, Vradi0073s00130, Vradi07g23130, Vradi06g07090, Vradi06g01830, Vradi02g05370, Vradi0401s00070, Vradi0133s00090, Vradi01g06540, Vradi0171s00010, Vradi06g05630, Vradi02g01390, Vradi07g27360, Vradi03g04100, Vradi03g06300, Vradi09g05760, Vradi04g08260, Vradi0289s00120, Vradi07g26240, Vradi03g04890, Vradi04g07720,
Vradi08g06850, Vradi0394s00050, Vradi0158s00500, Vradi0183s00330, Vradi11g11660, Vradi05g07070, Vradi05g09030, Vradi0083s00620, Vradi05g00800, Vradi11g12260, Vradi01g03170, Vradi11g13250, Vradi0450s00020, Vradi09g01060, Vradi08g22330, Vradi06g04890, Vradi0154s00090, Vradi0007s00190, Vradi07g23040, Vradi0070s00210, Vradi08g16690, Vradi10g05050, Vradi07g15730, Vradi07g27160, Vradi05g18660,
Vradi0247s00030, Vradi07g12870, Vradi07g23610, Vradi05g20330, Vradi04g02290, Vradi0304s00100, Vradi06g02300, Vradi05g11210, Vradi06g12170, Vradi06g08700, Vradi01g13870, Vradi05g14520, Vradi11g11060, Vradi03g00030, Vradi08g17430, Vradi07g10020, Vradi10g08220, Vradi08g16700, Vradi07g16510, Vradi01g02080, Vradi09g00940, Vradi0083s01310, Vradi08g09370, Vradi0270s00100, Vradi0374s00080,
Vradi07g09240, Vradi05g15140, Vradi06g12730, Vradi08g05050, Vradi07g28200, Vradi0083s00030, Vradi07g13970, Vradi01g07400, Vradi01g07860, Vradi05g14110, Vradi05g20680, Vradi11g09260, Vradi02g14260, Vradi11g05450, Vradi10g01300, Vradi07g20790, Vradi07g24250, Vradi05g17450, Vradi02g08270, Vradi04g10980, Vradi07g29150, Vradi05g09640, Vradi05g02630, Vradi02g00260, Vradi08g03920,
Vradi02g14100, Vradi0184s00010, Vradi11g00280, Vradi08g13420, Vradi07g21360, Vradi06g11800, Vradi08g23430, Vradi0043s00590, Vradi08g22230, Vradi06g04130, Vradi06g08150, Vradi07g28150, Vradi03g00850, Vradi05g12690, Vradi08g10790, Vradi0264s00190, Vradi07g01820, Vradi11g05800, Vradi08g21060, Vradi08g22530, Vradi10g03520, Vradi07g19260, Vradi01g04800, Vradi08g05220, Vradi01g13700,
Vradi05g15660, Vradi0421s00090, Vradi02g02510, Vradi04g05420, Vradi07g28170, Vradi0083s00130, Vradi04g04510, Vradi06g03000, Vradi02g03950, Vradi07g26340, Vradi02g05880, Vradi02g07260, Vradi06g13700, Vradi08g15660, Vradi10g08720, Vradi10g06760, Vradi09g04140, Vradi0190s00080, Vradi08g18710, Vradi05g21480, Vradi07g07680, Vradi08g09810, Vradi08g19460, Vradi08g23400, Vradi10g12510,
Vradi08g19610, Vradi10g06390, Vradi08g19000, Vradi02g12650, Vradi01g02580, Vradi08g08160, Vradi07g31210, Vradi07g07430, Vradi01g02420, Vradi01g01870, Vradi02g04590, Vradi10g06120, Vradi05g19730, Vradi11g04450, Vradi08g22450, Vradi10g05730, Vradi01g05590, Vradi10g07860, Vradi11g03910, Vradi11g03390, Vradi0380s00150, Vradi10g08060, Vradi0233s00010, Vradi08g10800, Vradi04g07460,
Vradi07g09560, Vradi09g07380, Vradi05g16820, Vradi04g02810, Vradi07g13110, Vradi0048s00690, Vradi04g02670, Vradi08g02220, Vradi0108s00170, Vradi07g17550, Vradi02g05900, Vradi07g21650, Vradi06g14450, Vradi05g20510, Vradi0007s00670, Vradi07g26670, Vradi0271s00050, Vradi07g11930, Vradi0161s00330, Vradi08g21480, Vradi05g10170, Vradi07g28780, Vradi01g02250, Vradi09g07320, Vradi04g11410,
Vradi0007s01060, Vradi0160s00340, Vradi05g20960, Vradi02g14110, Vradi10g09010, Vradi07g00460, Vradi08g07740, Vradi11g03670, Vradi06g03830, Vradi07g08000, Vradi07g18960, Vradi11g08570, Vradi10g06940, Vradi02g06650, Vradi01g13510, Vradi0301s00090, Vradi08g06740, Vradi05g00190, Vradi01g14640, Vradi0083s00050, Vradi0169s00170, Vradi04g10850, Vradi07g28800, Vradi02g11120, Vradi04g01310,
Vradi11g05470, Vradi07g24870, Vradi08g02120, Vradi06g07230, Vradi0048s00760, Vradi0111s00260, Vradi06g04410, Vradi05g05110, Vradi04g11260, Vradi01g09740, Vradi01g11180, Vradi01g05550, Vradi07g07530, Vradi0201s00120, Vradi09g09430, Vradi08g18960, Vradi07g10700, Vradi07g09650, Vradi08g02500, Vradi06g04460, Vradi01g06710, Vradi0155s00050, Vradi07g18350, Vradi06g14350, Vradi04g02680,
Vradi09g03140, Vradi04g10870, Vradi08g19420, Vradi07g23720, Vradi02g06030, Vradi11g07220, Vradi0023s00400, Vradi02g07600, Vradi05g20340, Vradi06g00370, Vradi08g19500, Vradi02g09860, Vradi01g09910, Vradi06g06540, Vradi04g04720, Vradi05g01410, Vradi05g07680, Vradi04g06950, Vradi08g00260, Vradi07g18360, Vradi07g13190, Vradi0122s00280, Vradi07g24270, Vradi02g11950, Vradi08g21410,
Vradi06g11670, Vradi11g10360, Vradi02g13530, Vradi11g04950, Vradi08g01810, Vradi09g01420, Vradi0421s00110, Vradi11g07710, Vradi05g03040, Vradi01g05350, Vradi11g02940, Vradi08g08180, Vradi10g05370, Vradi11g04840, Vradi0154s00420, Vradi08g09040, Vradi07g13500, Vradi0364s00130, Vradi04g05180, Vradi07g12500, Vradi05g17510, Vradi0023s00270, Vradi07g00920, Vradi0239s00100, Vradi0259s00130,
Vradi0233s00090, Vradi01g04870, Vradi02g06390, Vradi0264s00200, Vradi07g21760, Vradi02g12280, Vradi0100s00300, Vradi04g01330, Vradi07g09890, Vradi0464s00030, Vradi05g04040, Vradi01g14440, Vradi06g06360, Vradi07g20270, Vradi07g22130, Vradi08g21700, Vradi06g09420, Vradi03g05710, Vradi03g01470, Vradi11g02740, Vradi05g15620, Vradi05g18670, Vradi03g02460, Vradi05g18040, Vradi01g14480,
Vradi0296s00020, Vradi07g26770, Vradi02g02560, Vradi11g08970, Vradi07g22930, Vradi07g10920, Vradi11g12400, Vradi02g11130, Vradi07g03650, Vradi0007s01650, Vradi02g12900, Vradi07g26940, Vradi10g04180, Vradi02g06920, Vradi05g18050, Vradi01g04250, Vradi09g06360, Vradi10g10660, Vradi05g18030, Vradi09g03800, Vradi10g11090, Vradi01g05110, Vradi05g05690, Vradi04g07770, Vradi07g10770,
Vradi05g02870, Vradi01g01980, Vradi0129s00240, Vradi11g06410, Vradi06g16440, Vradi04g04420, Vradi05g14840, Vradi05g07740, Vradi0238s00070, Vradi07g20340, Vradi07g02600, Vradi01g12850, Vradi11g07940, Vradi08g09060, Vradi07g26730, Vradi11g06110, Vradi10g08090, Vradi03g09810, Vradi04g02510, Vradi0228s00100, Vradi02g13310, Vradi01g05940, Vradi11g01150, Vradi05g02040, Vradi0298s00020,
Vradi0048s00100, Vradi0007s00840, Vradi06g14040, Vradi04g02310, Vradi08g10040, Vradi04g10020, Vradi05g06170, Vradi05g00590, Vradi06g00090, Vradi11g04850, Vradi08g14580, Vradi07g19990, Vradi07g05420, Vradi07g03430, Vradi03g02320, Vradi0083s00710, Vradi02g03450, Vradi08g00590, Vradi0043s00350, Vradi10g06980, Vradi07g04490, Vradi08g12130, Vradi0185s00010, Vradi09g08480, Vradi05g01350,
Vradi08g03600, Vradi11g08110, Vradi03g03830, Vradi07g10460, Vradi09g00410, Vradi09g02320, Vradi0086s00260, Vradi05g07930, Vradi02g03150, Vradi07g11670, Vradi10g05440, Vradi10g07210, Vradi11g12930, Vradi11g08410, Vradi07g17230, Vradi04g01560, Vradi10g06420, Vradi07g18700, Vradi0083s00820, Vradi05g21720, Vradi04g01360, Vradi0206s00050, Vradi10g11000, Vradi08g07130, Vradi05g21560,
Vradi05g14980, Vradi04g06420, Vradi07g02440, Vradi09g03700, Vradi10g10390, Vradi0215s00010, Vradi11g03570, Vradi07g03680, Vradi05g12360, Vradi08g01230, Vradi07g16660, Vradi05g02610, Vradi01g12450, Vradi0167s00070, Vradi0160s00100, Vradi0273s00060, Vradi0023s00610, Vradi06g05620, Vradi0023s00800, Vradi02g05570, Vradi06g01250, Vradi0007s01470, Vradi09g02880, Vradi10g07410, Vradi06g04100,
Vradi10g00580, Vradi07g21770, Vradi07g30360, Vradi11g01700, Vradi05g17250, Vradi08g10470, Vradi07g12580, Vradi09g05260, Vradi08g03470, Vradi0262s00010, Vradi01g02770, Vradi0354s00070, Vradi07g11680, Vradi0397s00030, Vradi0315s00150, Vradi0273s00090, Vradi09g00080, Vradi10g12450, Vradi08g13790, Vradi0183s00020, Vradi05g02190, Vradi07g20630, Vradi0111s00030, Vradi0083s00210, Vradi0206s00010,
Vradi03g06240, Vradi06g07450, Vradi05g05360, Vradi08g05110, Vradi10g13260, Vradi07g21730, Vradi0187s00030, Vradi08g10410, Vradi10g04660, Vradi06g05920, Vradi04g04290, Vradi09g02180, Vradi06g07030, Vradi03g09040, Vradi02g06770, Vradi07g27540, Vradi06g08090, Vradi0158s00290, Vradi06g03350, Vradi07g10260, Vradi10g05320, Vradi07g06060, Vradi07g20070, Vradi10g07690, Vradi01g08370,
Vradi08g05330, Vradi09g04720, Vradi10g09280, Vradi05g07480, Vradi05g05560, Vradi01g07590, Vradi06g05320, Vradi02g10680, Vradi02g06150, Vradi08g04960, Vradi03g09210, Vradi02g04400, Vradi08g02110, Vradi01g01430, Vradi1159s00010, Vradi09g02720, Vradi10g06030, Vradi11g08240, Vradi06g04610, Vradi11g01560, Vradi07g27590, Vradi08g15140, Vradi06g02270, Vradi03g03260, Vradi10g09180,
Vradi08g06090, Vradi0303s00030, Vradi11g01240, Vradi05g12280, Vradi07g30580, Vradi01g05540, Vradi03g05590, Vradi11g04620, Vradi06g01060, Vradi07g01770, Vradi08g22000, Vradi01g14400, Vradi06g12560, Vradi05g13050, Vradi05g13670, Vradi05g21050, Vradi07g12160, Vradi06g12160, Vradi05g04670, Vradi08g16210, Vradi07g03450, Vradi0450s00010, Vradi10g11740, Vradi05g07780, Vradi0194s00270,
Vradi06g08410, Vradi08g12320, Vradi10g10330, Vradi03g08430, Vradi02g06810, Vradi07g18990, Vradi01g08820, Vradi08g16730, Vradi0270s00010, Vradi01g13130, Vradi0083s01110, Vradi01g09430, Vradi0190s00180, Vradi03g02970, Vradi06g16320, Vradi0043s00160, Vradi07g25360, Vradi06g08990, Vradi03g03580, Vradi01g03020, Vradi03g01480, Vradi0180s00030, Vradi10g02660, Vradi07g17790, Vradi08g12200,
Vradi0393s00120, Vradi0194s00050, Vradi07g12600, Vradi0131s00040, Vradi09g01840, Vradi07g28520, Vradi05g21630, Vradi03g03450, Vradi05g06790, Vradi07g09750, Vradi08g10330, Vradi01g09700, Vradi07g17520, Vradi11g05520, Vradi07g11350, Vradi07g14810, Vradi0083s00750, Vradi05g02170, Vradi03g05380, Vradi05g07050, Vradi06g12250, Vradi05g02730, Vradi0100s00580, Vradi01g09140, Vradi04g02640,
Vradi01g14060, Vradi08g11360, Vradi03g01590, Vradi07g29280, Vradi08g06990, Vradi07g03410, Vradi03g07710, Vradi08g04680, Vradi0023s00040, Vradi07g16700, Vradi05g01120, Vradi05g14610, Vradi01g12250, Vradi07g26950, Vradi06g10340, Vradi06g06780, Vradi11g05320, Vradi08g02650, Vradi08g19280, Vradi11g12820, Vradi01g12360, Vradi05g06400
